Cryl1
Organism: Rattus norvegicus (translated from human by orthology)
Identifier: A0A8I5ZZK9

Regulation collected from pathway and interaction resources:
1. A0A0G2JSI8 regulates transcription of Cryl1 [HTRIdb; PMID 20610535]
2. Foxp3 regulates transcription of Cryl1 [HTRIdb; PMID 20554955]